A KEGG organism pathway
Organism: Salicibibacter cibi (Prokaryotes > Bacteria > Bacilli > Salicibibacter)
Genes are placed on KEGG's reference pathway by orthology. The organism may not use every step.

[Reaction sequence 1]
1. GTP => Formamidopyrimidine nucleoside triphosphate. GTP + H2O <=> Formamidopyrimidine nucleoside triphosphate (R00428, EC 3.5.4.16). Catalysed by GTP cyclohydrolase IA: folE (HUG20_08130).
2. Formamidopyrimidine nucleoside triphosphate => 2,5-Diaminopyrimidine nucleoside triphosphate. Formamidopyrimidine nucleoside triphosphate + H2O <=> 2,5-Diaminopyrimidine nucleoside triphosphate + Formate (R05046, EC 3.5.4.16). Catalysed by GTP cyclohydrolase IA: folE.
3. 2,5-Diaminopyrimidine nucleoside triphosphate <=> 2,5-Diamino-6-(5'-triphosphoryl-3',4'-trihydroxy-2'-oxopentyl)-amino-4-oxopyrimidine (R05048, EC 3.5.4.16). Catalysed by GTP cyclohydrolase IA: folE.
4. 2,5-Diamino-6-(5'-triphosphoryl-3',4'-trihydroxy-2'-oxopentyl)-amino-4-oxopyrimidine => 7,8-Dihydroneopterin 3'-triphosphate. 7,8-Dihydroneopterin 3'-triphosphate + H2O <=> 2,5-Diamino-6-(5'-triphosphoryl-3',4'-trihydroxy-2'-oxopentyl)-amino-4-oxopyrimidine (R04639, EC 3.5.4.16). Catalysed by GTP cyclohydrolase IA: folE.
5. 7,8-Dihydroneopterin 3'-triphosphate => 6-Carboxy-5,6,7,8-tetrahydropterin. 7,8-Dihydroneopterin 3'-triphosphate + H2O <=> 6-Carboxy-5,6,7,8-tetrahydropterin + Acetaldehyde + Triphosphate (R09959, EC 4.1.2.50). Catalysed by 6-pyruvoyltetrahydropterin/6-carboxytetrahydropterin synthase: queD (HUG20_04735).
6. 6-Carboxy-5,6,7,8-tetrahydropterin => 7-Carboxy-7-carbaguanine. 6-Carboxy-5,6,7,8-tetrahydropterin <=> 7-Carboxy-7-carbaguanine + Ammonia (R10002, EC 4.3.99.3). Catalysed by 7-carboxy-7-deazaguanine synthase: queE (HUG20_04740).
7. 7-Carboxy-7-carbaguanine => 7-Cyano-7-carbaguanine. 2 ATP + Ammonia + 7-Carboxy-7-carbaguanine <=> 2 AMP + 2 Diphosphate + 7-Cyano-7-carbaguanine (R09978, EC 6.3.4.20). Catalysed by 7-cyano-7-deazaguanine synthase: queC (HUG20_04730).
8. 7-Cyano-7-carbaguanine => 7-Aminomethyl-7-carbaguanine. 7-Aminomethyl-7-carbaguanine + 2 NADP+ <=> 7-Cyano-7-carbaguanine + 2 NADPH + 2 H+ (R07605, EC 1.7.1.13). Catalysed by 7-cyano-7-deazaguanine reductase: queF (HUG20_04745).

[Reaction sequence 2]
1. GTP => (8S)-3',8-Cyclo-7,8-dihydroguanosine 5'-triphosphate. GTP + S-Adenosyl-L-methionine + Reduced acceptor <=> (8S)-3',8-Cyclo-7,8-dihydroguanosine 5'-triphosphate + 5'-Deoxyadenosine + L-Methionine + Acceptor (R09394, EC 4.1.99.22). Catalysed by GTP 3',8-cyclase: moaA (HUG20_01975).
2. (8S)-3',8-Cyclo-7,8-dihydroguanosine 5'-triphosphate => Precursor Z. (8S)-3',8-Cyclo-7,8-dihydroguanosine 5'-triphosphate + H2O <=> Precursor Z + Diphosphate (R11372, EC 4.6.1.17). Catalysed by cyclic pyranopterin monophosphate synthase: moaC (HUG20_01960).
3. Precursor Z => Molybdopterin. Precursor Z + 2 Thiocarboxy-[sulfur-carrier protein] <=> Molybdopterin + 2 Sulfur-carrier protein (R09395, EC 2.8.1.12). Catalysed by molybdopterin synthase catalytic subunit: HUG20_01995.
4. Molybdopterin => Adenylated molybdopterin. ATP + Molybdopterin <=> Diphosphate + Adenylated molybdopterin (R09726, EC 2.7.7.75). Catalysed by molybdopterin adenylyltransferase: HUG20_01970.
5. Adenylated molybdopterin => Molybdoenzyme molybdenum cofactor. Adenylated molybdopterin + Molybdate <=> Molybdoenzyme molybdenum cofactor + AMP + H2O (R09735, EC 2.10.1.1). Catalysed by molybdopterin molybdotransferase: HUG20_01985.

[Reaction sequence 3 (genes listed for only part of it)]
1. GTP => Formamidopyrimidine nucleoside triphosphate. Reaction R00428 (folE), as in step 1 of reaction sequence 1.
2. Formamidopyrimidine nucleoside triphosphate => 2,5-Diaminopyrimidine nucleoside triphosphate. Reaction R05046 (folE), as in step 2 of reaction sequence 1.
3. 2,5-Diaminopyrimidine nucleoside triphosphate => 2,5-Diamino-6-(5'-triphosphoryl-3',4'-trihydroxy-2'-oxopentyl)-amino-4-oxopyrimidine. Reaction R05048 (folE), as in step 3 of reaction sequence 1.
4. 2,5-Diamino-6-(5'-triphosphoryl-3',4'-trihydroxy-2'-oxopentyl)-amino-4-oxopyrimidine => 7,8-Dihydroneopterin 3'-triphosphate. Reaction R04639 (folE), as in step 4 of reaction sequence 1.
5. 7,8-Dihydroneopterin 3'-triphosphate => Dihydroneopterin phosphate. Reaction R04638. No gene is listed for this step.
6. Dihydroneopterin phosphate => 7,8-Dihydroneopterin. Reaction R04621. No gene is listed for this step.
7. 7,8-Dihydroneopterin => 6-(Hydroxymethyl)-7,8-dihydropterin. 7,8-Dihydroneopterin <=> Glycolaldehyde + 6-(Hydroxymethyl)-7,8-dihydropterin (R03504, EC 4.1.2.25). Catalysed by 7,8-dihydroneopterin aldolase/epimerase/oxygenase: folB (HUG20_00555).
8. 6-(Hydroxymethyl)-7,8-dihydropterin => 6-Hydroxymethyl-7,8-dihydropterin diphosphate. ATP + 6-(Hydroxymethyl)-7,8-dihydropterin <=> AMP + 6-Hydroxymethyl-7,8-dihydropterin diphosphate (R03503, EC 2.7.6.3). Catalysed by 2-amino-4-hydroxy-6-hydroxymethyldihydropteridine diphosphokinase: folK (HUG20_00560).
9. From the product of step 7: 6-(Hydroxymethyl)-7,8-dihydropterin => Dihydropteroate. 6-(Hydroxymethyl)-7,8-dihydropterin + 4-Aminobenzoate <=> Dihydropteroate + H2O (R03066, EC 2.5.1.15). Catalysed by dihydropteroate synthase: folP (HUG20_00550).
10. From the product of step 8: 6-Hydroxymethyl-7,8-dihydropterin diphosphate => Dihydropteroate. 6-Hydroxymethyl-7,8-dihydropterin diphosphate + 4-Aminobenzoate <=> Diphosphate + Dihydropteroate (R03067, EC 2.5.1.15). Catalysed by dihydropteroate synthase: folP.
11. Dihydropteroate => Dihydrofolate. ATP + Dihydropteroate + L-Glutamate <=> ADP + Orthophosphate + Dihydrofolate (R02237, EC 6.3.2.12, 6.3.2.17). Catalysed by dihydrofolate synthase / folylpolyglutamate synthase: HUG20_14270.
12. Dihydrofolate <=> Tetrahydrofolate. Tetrahydrofolate + NAD+ <=> Dihydrofolate + NADH + H+ (R00936, EC 1.5.1.3). Catalysed by dihydrofolate reductase: HUG20_16430. Alternatively: Tetrahydrofolate + NADP+ <=> Dihydrofolate + NADPH + H+ (R00939, EC 1.5.1.3). Catalysed by dihydrofolate reductase: HUG20_16430.

[Further reactions]
* GTP => 2,5-Diamino-6-(5-phospho-D-ribosylamino)pyrimidin-4(3H)-one. GTP + 4 H2O <=> Formate + 2,5-Diamino-6-(5-phospho-D-ribosylamino)pyrimidin-4(3H)-one + 2 Orthophosphate (R00425, EC 3.5.4.25). Catalysed by 3,4-dihydroxy 2-butanone 4-phosphate synthase / GTP cyclohydrolase II: HUG20_17870.
* 7,8-Dihydroneopterin 3'-triphosphate => 6-Pyruvoyltetrahydropterin. 7,8-Dihydroneopterin 3'-triphosphate <=> 6-Pyruvoyltetrahydropterin + Triphosphate (R04286, EC 4.2.3.12). Catalysed by 6-pyruvoyltetrahydropterin/6-carboxytetrahydropterin synthase: queD.
* 7,8-Dihydroneopterin => 7,8-Dihydroxanthopterin. 7,8-Dihydroneopterin + Oxygen <=> 7,8-Dihydroxanthopterin + Formate + Glycolaldehyde (R11037, EC 1.13.11.81). Catalysed by 7,8-dihydroneopterin aldolase/epimerase/oxygenase: folB.
* 7,8-Dihydroneopterin <=> 7,8-Dihydromonapterin (R11073, EC 5.1.99.8). Catalysed by 7,8-dihydroneopterin aldolase/epimerase/oxygenase: folB.
* Dihydrofolate <=> Folate. Dihydrofolate + NAD+ <=> Folate + NADH + H+ (R02235, EC 1.5.1.3). Catalysed by dihydrofolate reductase: HUG20_16430.
* Folate => Tetrahydrofolate. Tetrahydrofolate + 2 NAD+ <=> Folate + 2 NADH + 2 H+ (R00937, EC 1.5.1.3). Catalysed by dihydrofolate reductase: HUG20_16430.
* Tetrahydrofolate <=> THF-L-glutamate. ATP + Tetrahydrofolate + L-Glutamate <=> ADP + Orthophosphate + THF-L-glutamate (R00942, EC 6.3.2.17). Catalysed by dihydrofolate synthase / folylpolyglutamate synthase: HUG20_14270.
* Folate => Tetrahydrofolate. Tetrahydrofolate + 2 NADP+ <=> Folate + 2 NADPH + 2 H+ (R00940, EC 1.5.1.3). Catalysed by dihydrofolate reductase: HUG20_16430.
* Dihydrofolate <=> Folate. Dihydrofolate + NADP+ <=> Folate + NADPH + H+ (R02236, EC 1.5.1.3). Catalysed by dihydrofolate reductase: HUG20_16430.
* 4a-Hydroxytetrahydrobiopterin => Dihydrobiopterin. 4a-Hydroxytetrahydrobiopterin <=> Dihydrobiopterin + H2O (R04734, EC 4.2.1.96). Catalysed by 4a-hydroxytetrahydrobiopterin dehydratase: HUG20_13860.
* 7,8-Dihydrobiopterin => Tetrahydrobiopterin. Tetrahydrobiopterin + NADP+ <=> 7,8-Dihydrobiopterin + NADPH + H+ (R11765, EC 1.5.1.3). Catalysed by dihydrofolate reductase: HUG20_16430.
* Molybdoenzyme molybdenum cofactor => Guanylyl molybdenum cofactor. Molybdoenzyme molybdenum cofactor + GTP <=> Guanylyl molybdenum cofactor + Diphosphate (R11581, EC 2.7.7.77). Catalysed by molybdenum cofactor guanylyltransferase: HUG20_01965.
* Molybdoenzyme molybdenum cofactor => Cytidylyl molybdenum cofactor. Molybdoenzyme molybdenum cofactor + CTP <=> Cytidylyl molybdenum cofactor + Diphosphate (R11582, EC 2.7.7.76). Catalysed by molybdenum cofactor cytidylyltransferase: HUG20_14825.
* Chorismate => 4-Amino-4-deoxychorismate. Chorismate + L-Glutamine <=> 4-Amino-4-deoxychorismate + L-Glutamate (R01716, EC 2.6.1.85). Catalysed by para-aminobenzoate synthetase component II: HUG20_00545; para-aminobenzoate synthetase / 4-amino-4-deoxychorismate lyase: pabB (HUG20_08885).
* 4-Amino-4-deoxychorismate => 4-Aminobenzoate. 4-Amino-4-deoxychorismate <=> 4-Aminobenzoate + Pyruvate (R05553, EC 4.1.3.38). Catalysed by para-aminobenzoate synthetase / 4-amino-4-deoxychorismate lyase: pabB.
* THF-polyglutamate <=> THF-polyglutamate. ATP + THF-polyglutamate(n) + L-Glutamate <=> ADP + Orthophosphate + THF-polyglutamate(n+1) (R04241, EC 6.3.2.17). Catalysed by dihydrofolate synthase / folylpolyglutamate synthase: HUG20_14270.

The pathway described above: Folate biosynthesis - Salicibibacter cibi
KEGG pathway scib00790
Class: Metabolism > Metabolism of cofactors and vitamins

[Modules complete in this genome]
* Molybdenum cofactor biosynthesis, GTP => molybdenum cofactor (M00880)
* PreQ1 biosynthesis, GTP => 7-Aminomethyl-7-deazaguanine (M00988)
